One subsystem of EMBL GEMs Pelobacter seleniigenes DSM 18267, a genome-scale metabolic model of Pelobacter seleniigenes DSM 18267: 11 reactions and 10 genes.
The model file names no subsystems; reactions are grouped by the subsystem or pathway that their identifiers have in BiGG, VMH, KEGG or MetaCyc, so a group may be only a fragment of its pathway.

1. L-alanine dehydrogenase, EC 1.4.1.1
   L-Alanine + H2O + NAD+ => H+ + NADH + Ammonium + Pyruvate  (cytosol)
   Genes: WP_029917368.1

2. Citramalate synthase
   Acetyl-CoA + H2O + Pyruvate => CoA + H+ + Citramalate  (cytosol)
   Genes: WP_029911564.1

3. Citramalate dehydratase
   Citramalate <=> H2O + Citraconate  (cytosol)
   Genes: WP_029917646.1 and WP_029917647.1

4. 3-methylmalate hydratase, EC 4.2.1.35
   H2O + Citraconate <=> D-erythro-3-Methylmalate  (cytosol)
   Genes: WP_029917646.1 and WP_029917647.1

5. 3-methylmalate dehydrogenase, EC 1.1.1
   NAD+ + D-erythro-3-Methylmalate => H+ + NADH + 2-methyl-3-oxosuccinate  (cytosol)
   Genes: WP_029917649.1

6. 2-methyl-3-oxosuccinate decarboxylation, EC 4.1.1.3
   H+ + 2-methyl-3-oxosuccinate => 2-Oxobutanoate + CO2  (cytosol)
   Genes: none (spontaneous)

7. LL-diaminopimelate aminotransferase, EC 2.6.1.83
   LL-2,6-Diaminoheptanedioate + 2-Oxoglutarate => L-Glutamate + H+ + H2O + 2,3,4,5-Tetrahydrodipicolinate  (cytosol)
   Genes: WP_029915672.1

8. Ornithine transacetylase, EC 2.3.1.35
   N2-Acetyl-L-ornithine + L-Glutamate <=> N-Acetyl-L-glutamate + Ornithine  (cytosol)
   Genes: WP_036684278.1

9. Phenylacetate-CoA ligase (hydroxyphenylacetate), EC 6.2.1.-
   ATP + CoA + 4-Hydroxyphenylacetate => AMP + Diphosphate + 4 Hydroxyphenylacetyl CoA C29H42N7O18P3S  (cytosol)
   Genes: WP_029918449.1 or WP_029918451.1 or WP_084167665.1

10. Phenylacetate-CoA ligase (indoleacetate)
   ATP + CoA + Indole 3 acetate => AMP + Diphosphate + S-2-(indol-3-yl)acetyl-CoA  (cytosol)
   Genes: WP_029918449.1 or WP_029918451.1 or WP_084167665.1

11. Phosphoserine:homoserine phosphotransferase
   L-Homoserine + O-Phospho-L-serine => O-Phospho-L-homoserine + L-Serine  (cytosol)

Subsystem: Amino Acid Metabolism